A KEGG organism pathway
Organism: Prunus dulcis (almond) (Eukaryotes > Plants > Eudicots > Rose family)
Projected from a reference pathway through KEGG orthologs, so not all of it need apply to this organism.
Only part of this genome's gene assignments is listed here.

## Interactions and regulation (reference wiring, genes placed by orthology)
- Key: -> activation, -| inhibition, => induced expression, =| repressed expression, --- binding, -+- dissociation, ..> indirect effect, -/- lost interaction, ... state change.
- Indole-3-acetate is linked to the complex of 117613033 [TMK] group (117613033 [TMK], 117616743 [TMK], 117621045 [TMK], 117631393 [TMK], 117634149 [TMK], 117637705 [TMK]) + 117637031 [ABP] (relation type not given)
- 117613033 [TMK] group -> 117612188 [PMA1] group (117612188 [PMA1], 117617875 [PMA1], 117620975 [PMA1], 117621050 [PMA1], 117621051 [PMA1], 117621984 [PMA1], 117622931 [PMA1], 117627045 [PMA1], 117627310 [PMA1], 117633791 [PMA1]); 117612676 [IAA] group (117612676 [IAA], 117614674 [IAA], 117620831 [IAA], 117622434 [IAA], 117630831 [IAA], 117633716 [IAA], 117635779 [IAA], 117636420 [IAA], 117637609 [IAA]) (phosphorylation)
- 117613033 [TMK] group -| 117615674 [TAA1]/117616625 [TAA1]/117628571 [TAA1]; 117617959 [PP2C] group (117617959 [PP2C], 117619720 [PP2C], 117620026 [PP2C], 117622561 [PP2C], 117627431 [PP2C], 117629033 [PP2C], 117629036 [PP2C], 117630887 [PP2C], 117633842 [PP2C], 117634000 [PP2C]) (phosphorylation)
- 117612676 [IAA] group -+- 117616510 [ARF] group (117616510 [ARF], 117618492 [ARF], 117628458 [ARF], 117632004 [ARF])
- 117616510 [ARF] group => 117612676 [IAA] group; 117623555 [GH3]/117626266 [GH3]/117637858 [GH3]; 117618770 [SAUR] group (117618770 [SAUR], 117618796 [SAUR], 117620880 [SAUR], 117632348 [SAUR], 117635557 [SAUR], 117636796 [SAUR], 117636798 [SAUR], 117637758 [SAUR], 117637933 [SAUR])
- Zeatin/N6-(Delta2-Isopentenyl)-adenine/Dihydrozeatin is linked to 117621328 [AHK2_3_4]/117628935 [AHK2_3_4]/117634348 [AHK2_3_4] (relation type not given)
- 117621328 [AHK2_3_4]/117628935 [AHK2_3_4]/117634348 [AHK2_3_4] -> 117613589 [AHP] group (117613589 [AHP], 117614942 [AHP], 117623010 [AHP], 117630235 [AHP]) (phosphorylation)
- 117613589 [AHP] group -> 117621314 [ARR-B]/117634308 [ARR-B] (phosphorylation)
- 117621314 [ARR-B]/117634308 [ARR-B] => 117634305 [ARR-A]
- Abscisate is linked to 117625169 [PYL] (relation type not given)
- 117625169 [PYL] -| 117617959 [PP2C] group
- 117617959 [PP2C] group -| 117614838 [SNRK2] group (117614838 [SNRK2], 117626761 [SNRK2], 117627182 [SNRK2], 117632859 [SNRK2], 117633819 [SNRK2], 117636323 [SNRK2]) (dephosphorylation)
- 117614838 [SNRK2] group -> 117614858 [ABF] group (117614858 [ABF], 117615045 [ABF], 117618958 [ABF], 117619522 [ABF], 117631376 [ABF], 117632132 [ABF], 117632250 [ABF], 117635178 [ABF], 117635961 [ABF], 117637106 [ABF], 117637257 [ABF])
- Ethylene is linked to 117624385 [ETR] (relation type not given)
- 117624385 [ETR] -> 117633879 [CTR1]
- Brassinolide is linked to 117630982 [BRI1] (relation type not given)
- the complex of 117630982 [BRI1] + 117614504 [BAK1]/117630544 [BAK1] -> 117618741 [BSK] group (117618741 [BSK], 117618853 [BSK], 117624832 [BSK], 117627353 [BSK], 117627422 [BSK], 117636947 [BSK]) (phosphorylation)
- the complex of 117630982 [BRI1] + 117614504 [BAK1]/117630544 [BAK1] -+- 117623013 [BKI1]
- 117634088 [MPK6] -> 117629797 [EIN2] (indirect effect)
- 117629797 [EIN2] -> 117617386 [EIN3] group (117617386 [EIN3], 117617710 [EIN3], 117631592 [EIN3], 117632679 [EIN3])
- 117617386 [EIN3] group -> 117614713 [ERF1]/117629625 [ERF1]/117637538 [ERF1]
- (-)-Jasmonoyl-L-isoleucine is linked to 117618667 [COI-1] (relation type not given)
- 117620302 [TGA] group (117620302 [TGA], 117630012 [TGA], 117631042 [TGA], 117633206 [TGA], 117634006 [TGA], 117634233 [TGA], 117635949 [TGA]) => 117612191 [PR1] group (117612191 [PR1], 117612405 [PR1], 117634435 [PR1], 117637176 [PR1], 117637190 [PR1], 117637197 [PR1], 117637198 [PR1], 117637199 [PR1], 117637365 [PR1], 117637388 [PR1], 117637404 [PR1], 117637425 [PR1], 117637440 [PR1], 117637442 [PR1], 117637443 [PR1], 117637444 [PR1], 117637445 [PR1], 117637446 [PR1], 117637595 [PR1], 117637648 [PR1], 117637724 [PR1], 117637815 [PR1], 117638029 [PR1], 117638556 [PR1], 117638557 [PR1])
- 117616362 [PSK] -> the complex of 117625768 [PSKR1]/117625018 [PSKR2] + 117614504 [BAK1]/117630544 [BAK1] + 117613936 [CALM] group (117613936 [CALM], 117616012 [CALM], 117623463 [CALM], 117625761 [CALM], 117628475 [CALM], 117628482 [CALM], 117628707 [CALM], 117628800 [CALM], 117634573 [CALM])
- 117625768 [PSKR1]/117625018 [PSKR2] -> 117616296 [CPK] group (117616296 [CPK], 117618562 [CPK], 117618652 [CPK], 117618860 [CPK], 117619153 [CPK], 117620683 [CPK], 117624056 [CPK], 117624241 [CPK], 117624305 [CPK], 117624599 [CPK], 117625529 [CPK], 117627527 [CPK], 117629356 [CPK], 117630778 [CPK], 117633679 [CPK], 117633730 [CPK], 117633748 [CPK], 117633963 [CPK], 117634014 [CPK], 117634035 [CPK], 117634165 [CPK], 117636472 [CPK], 117636570 [CPK], 117638790 [CPK])
- 117625768 [PSKR1]/117625018 [PSKR2] -> 117624753 [CNGC17] via 3',5'-Cyclic GMP
- 117616296 [CPK] group -> 117621563 [glnA] group (117621563 [glnA], 117625588 [glnA], 117627424 [glnA], 117637251 [glnA]) (phosphorylation)
- 117624753 [CNGC17] is linked to Potassium cation (relation type not given)
- 117624753 [CNGC17] -> 117613936 [CALM] group via Calcium cation
- 117613936 [CALM] group -> 117612265 [YUCCA] group (117612265 [YUCCA], 117614061 [YUCCA], 117617864 [YUCCA], 117618581 [YUCCA], 117630322 [YUCCA], 117633631 [YUCCA], 117636645 [YUCCA], 117636886 [YUCCA])
- the complex of 117625768 [PSKR1]/117625018 [PSKR2] + 117614504 [BAK1]/117630544 [BAK1] --- 117612188 [PMA1] group
- 117612188 [PMA1] group is linked to H+ (relation type not given)

## Genes
- 117613033: receptor protein kinase TMK1-like [K00924; EC 2.7.11.1]
- 117616743: receptor-like kinase TMK4 [K00924; EC 2.7.11.1]
- 117621045: receptor protein kinase TMK1 isoform X1 [K00924; EC 2.7.11.1]
- 117631393: receptor-like kinase TMK3 [K00924; EC 2.7.11.1]
- 117634149: receptor protein kinase TMK1-like [K00924; EC 2.7.11.1]
- 117637705: receptor-like kinase TMK4 [K00924; EC 2.7.11.1]
- 117612188: plasma membrane ATPase 4-like [K01535; EC 7.1.2.1]
- 117617875: plasma membrane ATPase 1-like [K01535; EC 7.1.2.1]
- 117620975: ATPase 10, plasma membrane-type [K01535; EC 7.1.2.1]
- 117621050: ATPase 9, plasma membrane-type [K01535; EC 7.1.2.1]
- 117621051: LOW QUALITY PROTEIN: ATPase 10, plasma membrane-type-like [K01535; EC 7.1.2.1]
- 117621984: plasma membrane ATPase 4 [K01535; EC 7.1.2.1]
- 117622931: plasma membrane ATPase 1-like [K01535; EC 7.1.2.1]
- 117627045: ATPase 11, plasma membrane-type [K01535; EC 7.1.2.1]
- 117627310: ATPase 11, plasma membrane-type-like [K01535; EC 7.1.2.1]
- 117633791: ATPase 8, plasma membrane-type [K01535; EC 7.1.2.1]
- 117621563: glutamine synthetase cytosolic isozyme [K01915; EC 6.3.1.2]
- 117625588: glutamine synthetase leaf isozyme, chloroplastic [K01915; EC 6.3.1.2]
- 117627424: glutamine synthetase nodule isozyme [K01915; EC 6.3.1.2]
- 117637251: glutamine synthetase nodule isozyme-like [K01915; EC 6.3.1.2]
- 117613936: calcium-binding protein CP1 [K02183]
- 117616012: probable calcium-binding protein CML45 [K02183]
- 117623463: probable calcium-binding protein CML46 [K02183]
- 117625761: calmodulin-7 [K02183]
- 117628475: probable calcium-binding protein CML46 [K02183]
- 117628482: calmodulin-like [K02183]
- 117628707: calmodulin-like [K02183]
- 117628800: calmodulin-like [K02183]
- 117634573: calmodulin-7 [K02183]
- 117612265: probable indole-3-pyruvate monooxygenase YUCCA5 [K11816; EC 1.14.13.168]
- 117614061: probable indole-3-pyruvate monooxygenase YUCCA4 [K11816; EC 1.14.13.168]
- 117617864: indole-3-pyruvate monooxygenase YUCCA6 [K11816; EC 1.14.13.168]
- 117618581: probable indole-3-pyruvate monooxygenase YUCCA3 [K11816; EC 1.14.13.168]
- 117630322: probable indole-3-pyruvate monooxygenase YUCCA10 [K11816; EC 1.14.13.168]
- 117633631: indole-3-pyruvate monooxygenase YUCCA2 [K11816; EC 1.14.13.168]
- 117636645: probable indole-3-pyruvate monooxygenase YUCCA10 [K11816; EC 1.14.13.168]
- 117636886: probable indole-3-pyruvate monooxygenase YUCCA10 [K11816; EC 1.14.13.168]
- 117631021: transcription factor PIF3 [K12126]
- 117616296: calcium-dependent protein kinase 24-like [K13412; EC 2.7.11.1]
- 117618562: calcium-dependent protein kinase 1-like [K13412; EC 2.7.11.1]
- 117618652: CDPK-related kinase 3 [K13412; EC 2.7.11.1]
- 117618860: CDPK-related kinase 4-like isoform X1 [K13412; EC 2.7.11.1]
- 117619153: calcium/calmodulin-dependent serine/threonine-protein kinase-like [K13412; EC 2.7.11.1]
- 117620683: calcium-dependent protein kinase SK5-like [K13412; EC 2.7.11.1]
- 117624056: calcium-dependent protein kinase 34 [K13412; EC 2.7.11.1]
- 117624241: calcium-dependent protein kinase 8-like [K13412; EC 2.7.11.1]
- 117624305: calcium-dependent protein kinase 2-like [K13412; EC 2.7.11.1]
- 117624599: calcium-dependent protein kinase 2-like isoform X1 [K13412; EC 2.7.11.1]
- 117625529: calcium-dependent protein kinase 8-like [K13412; EC 2.7.11.1]
- 117627527: calcium-dependent protein kinase 1-like [K13412; EC 2.7.11.1]
- 117629356: calcium-dependent protein kinase 10-like [K13412; EC 2.7.11.1]
- 117630778: calcium-dependent protein kinase 13 isoform X1 [K13412; EC 2.7.11.1]
- 117633679: calcium-dependent protein kinase 28-like [K13412; EC 2.7.11.1]
- 117633730: calcium-dependent protein kinase 20-like [K13412; EC 2.7.11.1]
- 117633748: calcium-dependent protein kinase 8-like [K13412; EC 2.7.11.1]
- 117633963: CDPK-related kinase 5 [K13412; EC 2.7.11.1]
- 117634014: CDPK-related kinase 7-like [K13412; EC 2.7.11.1]
- 117634035: calcium-dependent protein kinase 29 [K13412; EC 2.7.11.1]
- 117634165: calcium-dependent protein kinase 26-like [K13412; EC 2.7.11.1]
- 117636472: calcium-dependent protein kinase 11-like [K13412; EC 2.7.11.1]
- 117636570: calcium-dependent protein kinase 11-like [K13412; EC 2.7.11.1]
- 117638790: calcium-dependent protein kinase 26 [K13412; EC 2.7.11.1]
- 117630982: systemin receptor SR160 [K13415; EC 2.7.10.1, 2.7.11.1]
- 117614504: BRASSINOSTEROID INSENSITIVE 1-associated receptor kinase 1-like [K13416; EC 2.7.10.1, 2.7.11.1]
- 117630544: BRASSINOSTEROID INSENSITIVE 1-associated receptor kinase 1-like [K13416; EC 2.7.10.1, 2.7.11.1]
- 117612672: transcription factor MYC2 [K13422]
- 117612191: basic form of pathogenesis-related protein 1-like [K13449]
- 117612405: pathogenesis-related protein 1-like [K13449]
- 117634435: basic form of pathogenesis-related protein 1-like [K13449]
- 117637176: basic form of pathogenesis-related protein 1-like [K13449]
- 117637190: basic form of pathogenesis-related protein 1-like [K13449]
- 117637197: basic form of pathogenesis-related protein 1-like isoform X1 [K13449]
- 117637198: basic form of pathogenesis-related protein 1-like [K13449]
- 117637199: basic form of pathogenesis-related protein 1-like [K13449]
- 117637365: basic form of pathogenesis-related protein 1-like [K13449]
- 117637388: basic form of pathogenesis-related protein 1-like [K13449]
- 117637404: basic form of pathogenesis-related protein 1-like [K13449]
- 117637425: basic form of pathogenesis-related protein 1-like [K13449]
- 117637440: pathogenesis-related leaf protein 4-like [K13449]
- 117637442: pathogenesis-related protein 1-like [K13449]
- 117637443: pathogenesis-related protein PR-1 type-like [K13449]
- 117637444: pathogenesis-related leaf protein 4-like [K13449]
- 117637445: basic form of pathogenesis-related protein 1-like [K13449]
- 117637446: basic form of pathogenesis-related protein 1-like [K13449]
- 117637595: pathogenesis-related protein 1-like [K13449]
- 117637648: pathogenesis-related leaf protein 4-like [K13449]
- 117637724: pathogenesis-related leaf protein 6-like [K13449]
- 117637815: basic form of pathogenesis-related protein 1-like [K13449]
- 117638029: pathogenesis-related protein 1-like [K13449]
- 117638556: pathogenesis-related protein 1-like [K13449]
- 117638557: basic form of pathogenesis-related protein 1-like [K13449]
- 117618667: coronatine-insensitive protein 1 [K13463]
- 117620302: transcription factor TGA2.2-like [K14431]
- 117630012: transcription factor TGA1-like isoform X1 [K14431]
- 117631042: transcription factor TGA9 isoform X1 [K14431]
- 117633206: transcription factor HBP-1b(c38)-like [K14431]
- 117634006: transcription factor HBP-1b(c38)-like [K14431]
- 117634233: bZIP transcription factor TGA10 isoform X1 [K14431]
- 117635949: transcription factor TGA7 isoform X1 [K14431]
- 117614858: bZIP transcription factor 27-like isoform X1 [K14432]
- 117615045: bZIP transcription factor 12-like [K14432]
- 117618958: ABSCISIC ACID-INSENSITIVE 5-like protein 2 [K14432]
- 117619522: ABSCISIC ACID-INSENSITIVE 5-like protein 2 [K14432]
- 117631376: bZIP transcription factor 46-like [K14432]
- 117632132: ABSCISIC ACID-INSENSITIVE 5-like protein 1 [K14432]
- 117632250: ABSCISIC ACID-INSENSITIVE 5-like protein 2 isoform X1 [K14432]
- 117635178: protein FD isoform X1 [K14432]
- 117635961: protein ABSCISIC ACID-INSENSITIVE 5 [K14432]
- 117637106: bZIP transcription factor TRAB1-like [K14432]
- 117637257: G-box-binding factor 4-like [K14432]
- 117612676: auxin-responsive protein IAA1-like [K14484]
- 117614674: auxin-responsive protein IAA31 isoform X1 [K14484]
- 117620831: auxin-responsive protein IAA20-like [K14484]
- 117622434: auxin-responsive protein IAA26-like [K14484]
- 117630831: auxin-responsive protein IAA9 [K14484]
- 117633716: auxin-responsive protein IAA27 [K14484]
- 117635779: auxin-responsive protein IAA20-like [K14484]
- 117636420: auxin-induced protein 22D-like [K14484]
- 117637609: auxin-responsive protein IAA13-like isoform X1 [K14484]
- 117616510: auxin response factor 17 [K14486]
- 117618492: auxin response factor 18 [K14486]
- 117628458: auxin response factor 1 isoform X1 [K14486]
- 117632004: auxin response factor 18-like isoform X1 [K14486]
- 117623555: indole-3-acetic acid-amido synthetase GH3.10 [K14487]
- 117626266: indole-3-acetic acid-amido synthetase GH3.6 [K14487]
- 117637858: putative indole-3-acetic acid-amido synthetase GH3.9 [K14487]
- 117618770: auxin-responsive protein SAUR32 [K14488]
- 117618796: auxin-responsive protein SAUR36 [K14488]
- 117620880: auxin-responsive protein SAUR50-like [K14488]
- 117632348: auxin-responsive protein SAUR50-like [K14488]
- 117635557: auxin-responsive protein SAUR23 [K14488]
- 117636796: auxin-induced protein 15A-like [K14488]
- 117636798: auxin-induced protein 15A-like [K14488]
- 117637758: auxin-responsive protein SAUR21-like [K14488]
- 117637933: auxin-induced protein 15A-like [K14488]
- 117621328: histidine kinase 2 isoform X1 [K14489; EC 2.7.13.3]
- 117628935: histidine kinase 3 [K14489; EC 2.7.13.3]
- 117634348: histidine kinase 4 [K14489; EC 2.7.13.3]
- 117613589: histidine-containing phosphotransfer protein 4-like [K14490]
- 117614942: histidine-containing phosphotransfer protein 1-like [K14490]
- 117623010: pseudo histidine-containing phosphotransfer protein 6 [K14490]
- 117630235: pseudo histidine-containing phosphotransfer protein 5-like [K14490]
- 117621314: two-component response regulator ORR21 [K14491]
- 117634308: two-component response regulator ARR12 isoform X1 [K14491]
- 117634305: two-component response regulator ORR9-like [K14492]
- 117614739: F-box protein GID2 [K14495]
- 117625169: abscisic acid receptor PYL12-like [K14496]
- 117617959: protein phosphatase 2C 37-like [K14497; EC 3.1.3.16]
- 117619720: probable protein phosphatase 2C 75 [K14497; EC 3.1.3.16]
- 117620026: protein phosphatase 2C 51-like [K14497; EC 3.1.3.16]
- 117622561: protein phosphatase 2C 16-like [K14497; EC 3.1.3.16]
- 117627431: probable protein phosphatase 2C 6 [K14497; EC 3.1.3.16]
- 117629033: protein phosphatase 2C 51-like [K14497; EC 3.1.3.16]
- 117629036: protein phosphatase 2C 51-like [K14497; EC 3.1.3.16]
- 117630887: probable protein phosphatase 2C 24 [K14497; EC 3.1.3.16]
- 117633842: protein phosphatase 2C 56-like [K14497; EC 3.1.3.16]
- 117634000: protein phosphatase 2C 77 [K14497; EC 3.1.3.16]
- 117614838: serine/threonine-protein kinase SAPK2-like [K14498; EC 2.7.11.1]
- 117626761: serine/threonine-protein kinase SRK2A isoform X1 [K14498; EC 2.7.11.1]
- 117627182: serine/threonine-protein kinase SAPK3-like [K14498; EC 2.7.11.1]
- 117632859: serine/threonine-protein kinase SAPK1 [K14498; EC 2.7.11.1]
- 117633819: serine/threonine-protein kinase SRK2I isoform X1 [K14498; EC 2.7.11.1]
- 117636323: serine/threonine-protein kinase SRK2E isoform X1 [K14498; EC 2.7.11.1]
- 117623013: BRI1 kinase inhibitor 1 [K14499]
- 117618741: serine/threonine-protein kinase BSK3-like isoform X1 [K14500; EC 2.7.11.1]
- 117618853: serine/threonine-protein kinase BSK2-like [K14500; EC 2.7.11.1]
- 117624832: serine/threonine-protein kinase BSK1-like [K14500; EC 2.7.11.1]
- 117627353: serine/threonine-protein kinase BSK7-like [K14500; EC 2.7.11.1]
- 117627422: serine/threonine-protein kinase BSK2 isoform X1 [K14500; EC 2.7.11.1]
- 117636947: serine/threonine-protein kinase BSK1 isoform X1 [K14500; EC 2.7.11.1]
- 117613500: shaggy-related protein kinase eta isoform X1 [K14502; EC 2.7.11.1]
- 117620828: shaggy-related protein kinase eta isoform X1 [K14502; EC 2.7.11.1]
- 117623988: shaggy-related protein kinase eta isoform X1 [K14502; EC 2.7.11.1]
- 117634091: probable xyloglucan endotransglucosylase/hydrolase protein 23 [K14504; EC 2.4.1.207]
- 117636760: probable xyloglucan endotransglucosylase/hydrolase protein 23 [K14504; EC 2.4.1.207]
- 117618563: jasmonoyl--L-amino acid synthetase JAR4 [K14506; EC 6.3.2.52]
- 117624385: ethylene receptor 2 [K14509; EC 2.7.13.-]
- 117633879: serine/threonine-protein kinase CTR1 isoform X1 [K14510; EC 2.7.11.1]
- 117634088: mitogen-activated protein kinase homolog MMK1 [K14512; EC 2.7.11.24]
- 117629797: ethylene-insensitive protein 2 [K14513]
- 117617386: ETHYLENE INSENSITIVE 3-like 1 protein [K14514]
- 117617710: ETHYLENE INSENSITIVE 3-like 1 protein [K14514]
- 117631592: ETHYLENE INSENSITIVE 3-like 3 protein [K14514]
- 117632679: ETHYLENE INSENSITIVE 3-like 5 protein [K14514]
- 117614713: ethylene-responsive transcription factor 1B [K14516]
- 117629625: ethylene-response factor C3-like [K14516]
- 117637538: ethylene-response factor C3 [K14516]
- 117617494: transcription factor PIF5-like [K16189]
- 117622912: transcription factor PIF4-like isoform X1 [K16189]
- 117628681: transcription factor PIF7-like [K16189]
- 117615674: L-tryptophan--pyruvate aminotransferase 1-like [K16903; EC 2.6.1.99]
- 117616625: L-tryptophan--pyruvate aminotransferase 1-like [K16903; EC 2.6.1.99]
- 117628571: tryptophan aminotransferase-related protein 2-like isoform X1 [K16903; EC 2.6.1.99]
- 117630792: mitogen-activated protein kinase 3 [K20536; EC 2.7.11.24]
- 117637031: auxin-binding protein [K27415]
- 117625768: phytosulfokine receptor 1 [K27625; EC 2.7.11.1, 4.6.1.2]
- 117625018: phytosulfokine receptor 2 isoform X1 [K27626; EC 2.7.11.1]
- 117616362: uncharacterized protein LOC117616362 [K27627]
- 117618914: U-box domain-containing protein 14 [K27628; EC 2.3.2.27]
- 117630826: U-box domain-containing protein 13-like isoform X1 [K27628; EC 2.3.2.27]
- 117624753: cyclic nucleotide-gated ion channel 17-like [K27629]

This pathway is Plant hormone signal transduction - Prunus dulcis (almond).
KEGG pathway pdul04075
Class: Environmental Information Processing > Signal transduction
